Organism: Elaeis guineensis
Source: MapMan bin assignment (PLAZA 5.0)

Subgroup 1 (7):
p5.00_sc00003_p0164, p5.00_sc00033_p0004, p5.00_sc00049_p0078, p5.00_sc00054_p0035, p5.00_sc00121_p0072, p5.00_sc00454_p0008, p5.00_sc05352_p0001

EEF1B eEF1A-GDP-recycling complex (5):
p5.00_sc00032_p0122, p5.00_sc00038_p0011, p5.00_sc00090_p0001, p5.00_sc00172_p0014, p5.00_sc00397_p0001

MapMan bin: Protein biosynthesis > translation elongation > eEF1 aminoacyl-tRNA binding factor activity
Identifier: 17.5.1
Parent bin: Protein biosynthesis > translation elongation
Child terms with annotated genes: Protein biosynthesis > translation elongation > eEF1 aminoacyl-tRNA binding factor activity > aminoacyl-tRNA binding factor (eEF1A) (7); Protein biosynthesis > translation elongation > eEF1 aminoacyl-tRNA binding factor activity > eEF1B eEF1A-GDP-recycling complex (5)
